Biosynthesis of ansamycins in Mycolicibacterium aubagnense
Subsystem of 319707.12 (emmamglass/ProbioticsAndWomensHealth), a genome-scale metabolic model of Mycolicibacterium aubagnense. It holds 3 reactions and 8 genes.
The model file names no subsystems; reactions are grouped by the subsystem or pathway that their identifiers have in BiGG, VMH, KEGG or MetaCyc, so a group may be only a fragment of its pathway.
Identifiers like apre:CNX65_16235 are KEGG genes, often of other species, which seem to stand in for this genome's matching genes.

1. R09854 (rxn16695_c)
   Isobutyryl-CoA + N-desmethyl-4,5-desepoxy-maytansinol <-> N-demethyl--4,5-desepoxy-ansamitocin P-3 + CoA  (cytosol)
   Genes: apre:CNX65_16235 or ami:Amir_3191

2. 1-deoxy-1-imino-D-erythrose 4-phosphate synthase (rxn38499_c), EC 2.2.1.1
   Aminofructose 6-phosphate + ribose-5-phosphate <-> Iminoerythrose 4-phosphate + Sedoheptulose7-phosphate  (cytosol)
   Genes: mva:Mvan_2720 or apv:Apar_0129 or mdx:BTO20_03365 or rfa:A3L23_04943

3. S-adenosyl-L-methionine:N-demethylansamitocin-P-3 N-methyltransferase (rxn16697_c), EC 2.1.1.-
   N-demethyl-AP-3 + S-Adenosyl-L-methionine <-> C15003P3 + S-Adenosyl-homocysteine + H+  (cytosol)
   Genes: apre:CNX65_16190 or ami:Amir_3182